Organism: Chitinophaga rupis. Proteins placed by automatic annotation (unreviewed entries).

Member: 3-hydroxyacyl-CoA dehydrogenase (EC 1.1.1.35). Genes: SAMN04488505_10166 (A0A1H7GF83)
  a (3S)-3-hydroxyacyl-CoA + NAD(+) = a 3-oxoacyl-CoA + NADH + H(+) [RHEA:22432]

Pathway: fatty acid beta-oxidation (lipid metabolism) in Chitinophaga rupis.
